A KEGG organism pathway
Organism: Uloborus diversus (Eukaryotes > Animals > other Arthropods > Chelicerates)
Genes are placed on KEGG's reference pathway by orthology. The organism may not use every step.
Only part of this genome's gene assignments is listed here.

## Genes
129225937: fasciclin-2-like isoform X1 [K06491]
129228153: fasciclin-2-like isoform X1 [K06491]
129231428: NPC intracellular cholesterol transporter 1-like isoform X1 [K12385]

The pathway described above: Virion - Ebolavirus, Lyssavirus and Morbillivirus - Uloborus diversus
KEGG pathway udv03265
Class: Genetic Information Processing > Information processing in viruses
